One subsystem of EMBL GEMs Sinomicrobium oceani CGMCC 1 12145, a genome-scale metabolic model of Sinomicrobium oceani CGMCC 1 12145: 16 reactions and 14 genes.
The model file names no subsystems; reactions are grouped by the subsystem or pathway that their identifiers have in BiGG, VMH, KEGG or MetaCyc, so a group may be only a fragment of its pathway.

- D-Arabinose 5-phosphate + H2O + Phosphoenolpyruvate -> 3-Deoxy-D-manno-octulosonate 8-phosphate + Phosphate in the cytosol. 3-deoxy -D-manno-octulosonic -acid 8-phosphate synthase (EC 2.5.1.55), encoded by WP_072319278.1.
- H2O + 3-Deoxy-D-manno-octulosonate 8-phosphate -> 3-Deoxy-D-manno-2-octulosonate + Phosphate in the cytosol. 3-deoxy-manno-octulosonate-8-phosphatase (EC 3.1.3.45), encoded by WP_072317906.1.
- CTP + 3-Deoxy-D-manno-2-octulosonate -> CMP-3-deoxy-D-manno-octulosonate + Diphosphate in the cytosol. 3-deoxy-manno-octulosonate cytidylyltransferase (EC 2.7.7.38), encoded by WP_072317643.1.
- CMP-3-deoxy-D-manno-octulosonate + 2,3,2'3'-Tetrakis(beta-hydroxymyristoyl)-D-glucosaminyl-1,6-beta-D-glucosamine 1,4'-bisphosphate -> CMP + H+ + KDO-lipid IV(A) in the cytosol. 3-deoxy-D-manno-octulosonic acid transferase (EC 2.4.99.12), encoded by WP_072316839.1.
- CMP-3-deoxy-D-manno-octulosonate + KDO-lipid IV(A) -> CMP + H+ + KDO(2)-lipid IV(A) in the cytosol. 3-deoxy-D-manno-octulosonic acid transferase (EC 2.4.99.13), encoded by WP_072316839.1.
- Dodecanoyl-ACP (n-C12:0ACP) + KDO(2)-lipid IV(A) -> Acyl carrier protein + KDO(2)-lipid IV(A) with laurate in the cytosol. Endotoxin Synthesis (lauroyl transferase) (EC 2.3.1.241), encoded by WP_072317956.1.
- (R)-3-Hydroxytetradecanoyl-[acyl-carrier protein] + UDP-N-acetyl-D-glucosamine <-> Acyl carrier protein + UDP-3-O-(3-hydroxytetradecanoyl)-N-acetylglucosamine in the cytosol. UDP-N-acetylglucosamine acyltransferase (EC 2.3.1.129), encoded by WP_072317942.1 or (WP_072316774.1 and WP_072317942.1).
- H2O + UDP-3-O-(3-hydroxytetradecanoyl)-N-acetylglucosamine -> Acetate + UDP-3-O-(3-hydroxytetradecanoyl)-D-glucosamine in the cytosol. UDP-3-O-acetylglucosamine deacetylase (EC 3.5.1.108), encoded by WP_072317943.1.
- (R)-3-Hydroxytetradecanoyl-[acyl-carrier protein] + UDP-3-O-(3-hydroxytetradecanoyl)-D-glucosamine -> Acyl carrier protein + H+ + UDP-2,3-bis(3-hydroxytetradecanoyl)glucosamine in the cytosol. UDP-3-O-(3-hydroxymyristoyl)glucosamine acyltransferase (EC 2.3.1.191), encoded by WP_072317944.1.
- 2,3-Bis(3-hydroxytetradecanoyl)-beta-D-glucosaminyl 1-phosphate + UDP-2,3-bis(3-hydroxytetradecanoyl)glucosamine -> H+ + Lipid A Disaccharide + UDP in the cytosol. Lipid A disaccaride synthase (EC 2.4.1.182), encoded by WP_072318934.1.
- ATP + Lipid A Disaccharide -> ADP + H+ + 2,3,2'3'-Tetrakis(beta-hydroxymyristoyl)-D-glucosaminyl-1,6-beta-D-glucosamine 1,4'-bisphosphate in the cytosol. Tetraacyldisaccharide 4'kinase (EC 2.7.1.130), encoded by WP_072319063.1.
- H2O + UDP-2,3-bis(3-hydroxytetradecanoyl)glucosamine -> 2 H+ + 2,3-Bis(3-hydroxytetradecanoyl)-beta-D-glucosaminyl 1-phosphate + UMP in the cytosol. UDP-sugar hydrolase (EC 3.6.1.54), encoded by WP_072316366.1.
- KDO(2)-lipid IV(A) with laurate + Myristoyl-ACP (n-C14:0ACP) -> Acyl carrier protein + KDO(2)-lipid (A) in the cytosol. Endotoxin Synthesis (myristoyl transferase) (EC 2.3.1.243), no gene assigned.
- ATP [cytosol] + H2O [cytosol] + KDO(2)-lipid (A) [cytosol] -> ADP [cytosol] + H+ [cytosol] + Phosphate [cytosol] + KDO(2)-lipid (A) [periplasm]. Lipid A transport via ABC system (periplasm), encoded by WP_072316081.1 or WP_072318356.1.
- KDO(2)-lipid (A) + Phosphatidylethanolamine (dihexadec-9enoyl, n-C16:1) -> 1,2-Diacyl-sn-glycerol (dihexadec-9-enoyl, n-C16:1) + Phosphoethanolamine KDO(2)-lipid (A) in the periplasm. Phosphoethanolamine transferase (c-C16:1), no gene assigned.
- Phosphoethanolamine KDO(2)-lipid (A) [periplasm] -> Phosphoethanolamine KDO(2)-lipid (A) [extracellular space]. Phosphoethanolamine lipid A transport via vector (periplasm to extracellular), no gene assigned.

Subsystem: Lipopolysaccharide Biosynthesis / Recycling